Biotin biosynthesis in Escherichia coli APEC O1

Class: Cofactor biosynthesis. Proteins placed by automatic annotation (unreviewed entries).

Sub-pathway: 7,8-diaminononanoate from 8-amino-7-oxononanoate (SAM route)
Step 1 of 1: adenosylmethionine--8-amino-7-oxononanoate transaminase (EC 2.6.1.62). Genes: bioA (APECO1_1315, A0A0H2YX35)
  (8S)-8-amino-7-oxononanoate + S-adenosyl-L-methionine = S-adenosyl-4-methylsulfanyl-2-oxobutanoate + (7R,8S)-7,8-diammoniononanoate [RHEA:16861]

Sub-pathway: biotin from 7,8-diaminononanoate
Step 1 of 2: dethiobiotin synthase (EC 6.3.3.3). Genes: bioD (APECO1_1311, A0A0H2YWU6), ynfK (APECO1_676, A0A0H2YYY0)
  (7R,8S)-7,8-diammoniononanoate + CO2 + ATP = (4R,5S)-dethiobiotin + ADP + phosphate + 3 H(+) [RHEA:15805]

Not placed at a step:
Member: enoyl-[acyl-carrier-protein] reductase (NADH) (EC 1.3.1.9). Genes: fabI (APECO1_447, A0A0H2YYA9)
  a 2,3-saturated acyl-[ACP] + NAD(+) = a (2E)-enoyl-[ACP] + NADH + H(+) [RHEA:10240]
Member: malonyl-[acyl-carrier protein] O-methyltransferase (EC 2.1.1.197). Genes: bioC (APECO1_1312, A0A0H2YX99)
  malonyl-[ACP] + S-adenosyl-L-methionine = malonyl-[ACP] methyl ester + S-adenosyl-L-homocysteine [RHEA:17105]
